Glycerophospholipid metabolism in Bradyrhizobium niftali

Class: Membrane lipid metabolism. Proteins placed by automatic annotation (unreviewed entries).

Member: glycerol-3-phosphate dehydrogenase [NAD(P)(+)] (EC 1.1.1.94); glycerol-3-phosphate dehydrogenase (NAD(+)) (EC 1.1.1.8). Genes: gpsA (E4K65_38790, A0A4Y9LEG6)
  sn-glycerol 3-phosphate + NAD(+) = dihydroxyacetone phosphate + NADH + H(+) [RHEA:11092]
  sn-glycerol 3-phosphate + NADP(+) = dihydroxyacetone phosphate + NADPH + H(+) [RHEA:11096]
